pyridoxal 5'-phosphate biosynthesis II

Organism: Capsella grandiflora
Source: CgrandifloraCyc enzyme list, placed on PMN pathways by enzyme name (computationally predicted pathway/genome database)

Identifier: PWY-6466
Synonyms: vitamin B6 biosynthesis
Pathway class: Vitamin B6 Biosynthesis
Linked pathways: pyridoxal 5'-phosphate -> 4-amino-2-methyl-5-diphosphomethylpyrimidine biosynthesis II; D-glyceraldehyde 3-phosphate -> Glycolysis; D-ribose 5-phosphate -> pentose phosphate pathway (non-oxidative branch); L-glutamine -> L-glutamine biosynthesis I
Evidence in the reference record: experimental
References: PMID 20919991, 15771487, 16157873, 19523954, 14764090, 12271461, 12649274, 9791124

Summary (from the reference record of this pathway):
Pyridoxal-5'-phosphate (PLP, vitamin B6) is an essential cofactor in all living systems [PMID 7748903]. It plays an important role in amino acid and carbohydrate metabolism and has also been implicated in singlet oxygen resistance [PMID 11701851]. Some anaerobic bacteria, such as E. coli, synthsize pyridoxal 5'-phosphate from D-erythrose-4-phosphate and 1-deoxy-D-xylulose 5-phosphate in a multistep pathway, as described in pyridoxal 5'-phosphate biosynthesis I in MetaCyc. However, most bacteria, as well as archaebacteria, fungi, and plants synthesize PLP in a single complex reaction, as described in here. The reaction is catalyzed by the pyridoxal 5'-phosphate synthase complex, a dimeric complex that includes two different subunits [PMID 16030023]. The glutamine hydrolase subunit (encoded by pdxT) catalyzes the hydrolysis of L-glutamine, producing L-glutamate and ammonia [PMID 14585832]. The ammonia is not released from the enzyme - instead, it is channeled to the active site of the synthase subunit (pdxS) by a 100Å tunnel. The synthase subunit (Pdx1, pdxS) condenses the ammonium with D-ribose-5-phosphate and D-glyceraldehyde-3-phosphate in a complex series of reactions and produces pyridoxal 5'-phosphate [PMID 18271580]. The purified proteins have been used in vitro in a reconstituted system [PMID 15771487], and a detailed model for the enzyme's mechanism has been suggested [PMID 17189272, 18271580, 18260082, 18516049].

Reactions in order:
1. aldehydo-D-ribose 5-phosphate + D-glyceraldehyde 3-phosphate + L-glutamine => H+ + pyridoxal 5'-phosphate + L-glutamate + phosphate + 3 H2O (EC 4.3.3.6; RXN-11322)
   enzyme: pyridoxal 5'-phosphate synthase, encoded by Cagra.6624s0037, Cagra.4082s0021, Cagra.2519s0026, Cagra.4190s0011

Genes (4): Cagra.6624s0037, Cagra.4082s0021, Cagra.2519s0026, Cagra.4190s0011
